D-alanine biosynthesis in Gracilinema caldarium DSM 7334

Class: Amino-acid biosynthesis. Proteins placed by automatic annotation (unreviewed entries).

Sub-pathway: D-alanine from L-alanine
Step 1 of 1: alanine racemase (EC 5.1.1.1). Genes: Spica_2499 (F8F4F7)
  L-alanine = D-alanine [RHEA:20249]
